Organism: Trifolium pratense
Source: MapMan bin assignment (PLAZA 5.0)

Endoribonuclease (4):
TPR.G28233, TPR.G30397, TPR.G37248, TPR.G7190

Protein-only (4):
TPR.G23471, TPR.G32953, TPR.G37147, TPR.G9422

RNase P complex (20):
TPR.G29732, TPR.G18735, TPR.G27917, TPR.G11621, TPR.G23504, TPR.G3981, TPR.G18730, TPR.G5314, TPR.G23107, TPR.G36157, TPR.G18727, TPR.G4254, TPR.G38017, TPR.G5312, TPR.G15279, TPR.G35143, TPR.G5849, TPR.G844, TPR.G17867, TPR.G18538

MapMan bin: RNA processing > ribonuclease activities
Identifier: 16.6
Parent bin: RNA processing
Child terms with annotated genes: RNA processing > ribonuclease activities > endoribonuclease (RNase Z) (4); RNA processing > ribonuclease activities > protein-only ribonuclease (RNase P) (4); RNA processing > ribonuclease activities > RNA-dependent RNase P complex (20)
